MapMan bin: Phytohormone action > jasmonic acid > biosynthesis > OPC-8:CoA synthetase (ACS)
Species: Oryza brachyantha
Database: MapMan bin assignment (PLAZA 5.0)
Identifier: 11.7.1.7
Parent bin: Phytohormone action > jasmonic acid > biosynthesis

Genes assigned to this bin (1):
- LOC102709154 (4-coumarate--CoA ligase-like 4)
